A KEGG organism pathway
Organism: Mesorhizobium ciceri biovar biserrulae (Prokaryotes > Bacteria > Alphaproteobacteria > Mesorhizobium)
Projected from a reference pathway through KEGG orthologs, so not all of it need apply to this organism.

[Reactions]
- Urea => CO2. Urea + H2O <=> CO2 + 2 Ammonia (R00131, EC 3.5.1.5). Catalysed by urease subunit alpha: Mesci_0533; urease subunit beta: Mesci_0530; urease subunit gamma: Mesci_0527.
- Urea => HCO3-. Urea + 2 H2O <=> HCO3- + 2 Ammonia (R13420, EC 3.5.1.5). Catalysed by urease subunit alpha: Mesci_0533; urease subunit beta: Mesci_0530; urease subunit gamma: Mesci_0527.
- Biuret => Urea-1-carboxylate. Biuret + H2O <=> Urea-1-carboxylate + Ammonia (R05563, EC 3.5.1.84). Catalysed by biuret amidohydrolase: Mesci_1103.

This pathway is Atrazine degradation - Mesorhizobium ciceri biovar biserrulae.
KEGG pathway mci00791
Class: Metabolism > Xenobiotics biodegradation and metabolism
